Organism: Mesembrinibis cayennensis. Proteins placed by automatic annotation (unreviewed entries).

Sub-pathway: dUMP from dCTP (dUTP route)
Step 2 of 2: dUTP diphosphatase (EC 3.6.1.23). Genes: Dut (MESCAY_R10951, A0A7L0PWV7)
  dUTP + H2O = dUMP + diphosphate + H(+) [RHEA:10248]

Pathway: dUMP biosynthesis (pyrimidine metabolism) in Mesembrinibis cayennensis.
